A KEGG organism pathway
Organism: Glarea lozoyensis (Eukaryotes > Fungi > Ascomycetes > Leotiomycetes)
The steps and any description are KEGG's general ones. This genome's genes are matched to them by orthology.

Reaction sequence 1 (genes listed for only part of it):
1. UDP-glucose => UDP-4-dehydro-6-deoxy-D-glucose. Reaction R00293. No gene is listed for this step.
2. UDP-4-dehydro-6-deoxy-D-glucose <=> UDP-4-keto-rhamnose (R08704, EC 1.1.1.-, 5.1.3.-). Catalysed by 3,5-epimerase/4-reductase: GLAREA_11900.
3. UDP-4-keto-rhamnose => UDP-L-rhamnose. UDP-4-keto-rhamnose + NADPH + H+ <=> UDP-L-rhamnose + NADP+ (R08705, EC 1.1.1.-). Catalysed by 3,5-epimerase/4-reductase: GLAREA_11900.

Further reactions:
  UDP-glucose => UDP-glucuronate. UDP-glucose + H2O + 2 NAD+ <=> UDP-glucuronate + 2 NADH + 2 H+ (R00286, EC 1.1.1.22). Catalysed by UDPglucose 6-dehydrogenase: GLAREA_09402.
  D-Mannose 1-phosphate <=> GDP-mannose. GTP + D-Mannose 1-phosphate <=> Diphosphate + GDP-mannose (R00885, EC 2.7.7.13). Catalysed by mannose-1-phosphate guanylyltransferase: GLAREA_01650, GLAREA_02941.
  Ferricytochrome b5 => Ferrocytochrome b5. NADH + 2 Ferricytochrome b5 <=> NAD+ + 2 Ferrocytochrome b5 + H+ (R00100, EC 1.6.2.2). Catalysed by cytochrome-b5 reductase: GLAREA_01095, GLAREA_03659, GLAREA_04770, GLAREA_08571.
  D-Glucose 1-phosphate <=> UDP-glucose. UTP + D-Glucose 1-phosphate <=> Diphosphate + UDP-glucose (R00289, EC 2.7.7.9). Catalysed by UTP--glucose-1-phosphate uridylyltransferase: GLAREA_04810.
  N-Acetyl-alpha-D-glucosamine 1-phosphate => UDP-N-acetyl-alpha-D-glucosamine. UTP + N-Acetyl-alpha-D-glucosamine 1-phosphate <=> Diphosphate + UDP-N-acetyl-alpha-D-glucosamine (R00416, EC 2.7.7.23). Catalysed by UDP-N-acetylglucosamine/UDP-N-acetylgalactosamine diphosphorylase: GLAREA_08422.

Name of this pathway: O-Antigen nucleotide sugar biosynthesis - Glarea lozoyensis
KEGG pathway glz00541
Class: Metabolism > Glycan biosynthesis and metabolism
